Vitamin B6 metabolism - Ursus arctos (brown bear)
KEGG pathway uah00750
Organism: Ursus arctos (brown bear) (Eukaryotes > Animals > Mammals > Carnivora)
Projected from a reference pathway through KEGG orthologs, so not all of it need apply to this organism.
Class: Metabolism > Metabolism of cofactors and vitamins

[Reactions]
2-Oxo-3-hydroxy-4-phosphobutanoate <=> O-Phospho-4-hydroxy-L-threonine. O-Phospho-4-hydroxy-L-threonine + 2-Oxoglutarate <=> 2-Oxo-3-hydroxy-4-phosphobutanoate + L-Glutamate (R05085, EC 2.6.1.52). Catalysed by phosphoserine aminotransferase: PSAT1 (113269827).
Pyridoxine phosphate => Pyridoxal phosphate. Pyridoxine phosphate + Oxygen <=> Hydrogen peroxide + Pyridoxal phosphate (R00278, EC 1.4.3.5). Catalysed by pyridoxamine 5'-phosphate oxidase: PNPO (113265563).
Pyridoxal => Pyridoxal phosphate. ATP + Pyridoxal <=> ADP + Pyridoxal phosphate (R00174, EC 2.7.1.35). Catalysed by pyridoxine kinase: PDXK (113253277).
Pyridoxal phosphate => Pyridoxal. Pyridoxal phosphate + H2O <=> Pyridoxal + Orthophosphate (R00173, EC 3.1.3.74). Catalysed by pyridoxal phosphatase: PDXP (113241802); pyridoxal phosphate phosphatase PHOSPHO2: PHOSPHO2 (113250798).
Pyridoxal => 4-Pyridoxate. Pyridoxal + Oxygen + H2O <=> 4-Pyridoxate + Hydrogen peroxide (R01709, EC 1.2.3.1). Catalysed by aldehyde oxidase: 113250605, AOX1 (113250606), 113250607.
Pyridoxine <=> Pyridoxal. Pyridoxine + Oxygen <=> Pyridoxal + Hydrogen peroxide (R01711, EC 1.4.3.5). Catalysed by pyridoxamine 5'-phosphate oxidase: PNPO.
Pyridoxine => Pyridoxine phosphate. ATP + Pyridoxine <=> ADP + Pyridoxine phosphate (R01909, EC 2.7.1.35). Catalysed by pyridoxine kinase: PDXK.
Pyridoxine phosphate => Pyridoxine. Pyridoxine + Orthophosphate <=> Pyridoxine phosphate + H2O (R01911, EC 3.1.3.74). Catalysed by pyridoxal phosphatase: PDXP; pyridoxal phosphate phosphatase PHOSPHO2: PHOSPHO2.
Pyridoxamine phosphate => Pyridoxal phosphate. Pyridoxamine phosphate + H2O + Oxygen <=> Pyridoxal phosphate + Ammonia + Hydrogen peroxide (R00277, EC 1.4.3.5). Catalysed by pyridoxamine 5'-phosphate oxidase: PNPO.
Pyridoxamine <=> Pyridoxal. Pyridoxamine + H2O + Oxygen <=> Pyridoxal + Ammonia + Hydrogen peroxide (R01710, EC 1.4.3.5). Catalysed by pyridoxamine 5'-phosphate oxidase: PNPO.
Pyridoxamine => Pyridoxamine phosphate. ATP + Pyridoxamine <=> ADP + Pyridoxamine phosphate (R02493, EC 2.7.1.35). Catalysed by pyridoxine kinase: PDXK.
Pyridoxamine phosphate => Pyridoxamine. Pyridoxamine + Orthophosphate <=> Pyridoxamine phosphate + H2O (R02494, EC 3.1.3.74). Catalysed by pyridoxal phosphatase: PDXP; pyridoxal phosphate phosphatase PHOSPHO2: PHOSPHO2.

[Compounds on the reference map, across all species]
Pyridoxal phosphate; L-Glutamine; D-Ribose 5-phosphate; D-Glyceraldehyde 3-phosphate; Succinate semialdehyde; Pyridoxal; Glycolaldehyde; D-Erythrose 4-phosphate; Pyridoxine; Pyridoxamine; Pyridoxine phosphate; Pyridoxamine phosphate; 4-Pyridoxate; 4-Pyridoxolactone; 2-(Acetamidomethylene)succinate; 3-Hydroxy-2-methylpyridine-5-carboxylate; 4-Phospho-D-erythronate; 2-(Hydroxymethyl)-4-oxobutanoate; 3-Hydroxy-2-methylpyridine-4,5-dicarboxylate; 2-(Hydroxymethyl)-3-(acetamidomethylene)succinate; 3-Hydroxy-4-hydroxymethyl-2-methylpyridine-5-carboxylate; 2-Methyl-3-hydroxy-5-formylpyridine-4-carboxylate; Isopyridoxal; 5-Pyridoxolactone; 2-Oxo-3-hydroxy-4-phosphobutanoate; O-Phospho-4-hydroxy-L-threonine; 4-Hydroxy-L-threonine; 2-Amino-3-oxo-4-phosphonooxybutyrate; 3-Amino-2-oxopropyl phosphate

[Related pathways]
Glycolysis / Gluconeogenesis; Pentose phosphate pathway; Glyoxylate and dicarboxylate metabolism; Butanoate metabolism; Thiamine metabolism
